Ubiquinone biosynthesis in Phellinidium pouzarii

Class: Cofactor biosynthesis. Proteins placed by automatic annotation (unreviewed entries).

Member: 2-methoxy-6-polyprenyl-1,4-benzoquinol methylase (EC 2.1.1.201). Genes: COQ5 (EW145_g1934, A0A4S4LCL3)
  a 2-methoxy-6-(all-trans-polyprenyl)benzene-1,4-diol + S-adenosyl-L-methionine = a 5-methoxy-2-methyl-3-(all-trans-polyprenyl)benzene-1,4-diol + S-adenosyl-L-homocysteine + H(+) [RHEA:28286]
Member: 3-demethylubiquinol 3-O-methyltransferase (EC 2.1.1.64); polyprenyldihydroxybenzoate methyltransferase (EC 2.1.1.114). Genes: COQ3 (EW145_g2959, A0A4V3XD21)
  a 3-demethylubiquinol + S-adenosyl-L-methionine = a ubiquinol + S-adenosyl-L-homocysteine + H(+) [RHEA:44380]
  a 3-demethylubiquinone + S-adenosyl-L-methionine = a ubiquinone + S-adenosyl-L-homocysteine [RHEA:81215]
  a 3,4-dihydroxy-5-(all-trans-polyprenyl)benzoate + S-adenosyl-L-methionine = a 4-hydroxy-3-methoxy-5-(all-trans-polyprenyl)benzoate + S-adenosyl-L-homocysteine + H(+) [RHEA:44452]
Member: 4-hydroxybenzoate polyprenyltransferase (EC 2.5.1.39). Genes: EW145_g5109 (A0A4S4L1C1)
  an all-trans-polyprenyl diphosphate + 4-hydroxybenzoate = a 4-hydroxy-3-(all-trans-polyprenyl)benzoate + diphosphate [RHEA:44504]
Member: 3-demethoxyubiquinol 3-hydroxylase (EC 1.14.99.60). Genes: COQ7 (EW145_g2636, A0A4S4LA19)
  a 5-methoxy-2-methyl-3-(all-trans-polyprenyl)benzene-1,4-diol + AH2 + O2 = a 3-demethylubiquinol + A + H2O [RHEA:50908]
Member: 4-hydroxy-3-methoxy-5-polyprenylbenzoate decarboxylase (EC 4.1.1.130). Genes: COQ4 (EW145_g2375, A0A4S4LGJ6)
  a 4-hydroxy-3-methoxy-5-(all-trans-polyprenyl)benzoate + H(+) = a 2-methoxy-6-(all-trans-polyprenyl)phenol + CO2 [RHEA:81179]
